Pathway: Inositol phosphate metabolism - Flavobacterium keumense
KEGG pathway fke00562
Organism: Flavobacterium keumense (Prokaryotes > Bacteria > Bacteroidota > Flavobacterium)
Genes are placed on KEGG's reference pathway by orthology. The organism may not use every step.
Only part of this genome's gene assignments is listed here.
Class: Metabolism > Carbohydrate metabolism

Reactions:
  1-Phosphatidyl-D-myo-inositol => Inositol 1-phosphate. 1-Phosphatidyl-D-myo-inositol + H2O <=> Inositol 1-phosphate + 1,2-Diacyl-sn-glycerol (R03332, EC 4.6.1.13). Catalysed by 1-phosphatidylinositol phosphodiesterase: MG292_00580.
  Glycerone phosphate => D-Glyceraldehyde 3-phosphate. D-Glyceraldehyde 3-phosphate <=> Glycerone phosphate (R01015, EC 5.3.1.1). Catalysed by triosephosphate isomerase (TIM): tpiA (MG292_09140).
